Organism: Carpinus fangiana
Source: MapMan bin assignment (PLAZA 5.0)

Genes assigned to this bin (2):
- Cfa007870
- Cfa024718

MapMan bin: Protein biosynthesis > translation initiation > Pre-Initiation Complex (PIC) module > eIF2 Met-tRNA binding factor activity > eIF2-GTP hydrolysis activating factor (eIF5)
Identifier: 17.4.1.2.2
Parent bin: Protein biosynthesis > translation initiation > Pre-Initiation Complex (PIC) module > eIF2 Met-tRNA binding factor activity
